# Nitrotoluene degradation - Delftia tsuruhatensis
KEGG pathway dts00633
Organism: Delftia tsuruhatensis (Prokaryotes > Bacteria > Betaproteobacteria > Delftia)
The steps and any description are KEGG's general ones. This genome's genes are matched to them by orthology.
Class: Metabolism > Xenobiotics biodegradation and metabolism

[Reactions]
* Trinitrotoluene => 4-Hydroxylamino-2,6-dinitrotoluene. Trinitrotoluene + 2 NADPH + 2 H+ <=> 4-Hydroxylamino-2,6-dinitrotoluene + 2 NADP+ + H2O (R08014, EC 1.-.-.-). Catalysed by N-ethylmaleimide reductase: BI380_05440, BI380_21945.
* Trinitrotoluene => 4-Hydroxylamino-2,6-dinitrotoluene. Trinitrotoluene + 2 NADH + 2 H+ <=> 4-Hydroxylamino-2,6-dinitrotoluene + 2 NAD+ + H2O (R08017, EC 1.-.-.-). Catalysed by N-ethylmaleimide reductase: BI380_05440, BI380_21945.
* Trinitrotoluene => 2-Hydroxylamino-4,6-dinitrotoluene. Trinitrotoluene + 2 NADH + 2 H+ <=> 2-Hydroxylamino-4,6-dinitrotoluene + 2 NAD+ + H2O (R08042, EC 1.-.-.-). Catalysed by N-ethylmaleimide reductase: BI380_05440, BI380_21945.
